Pathway: Tryptophan metabolism - Bergeyella cardium
KEGG pathway bcad00380
Organism: Bergeyella cardium (Prokaryotes > Bacteria > Bacteroidota > Bergeyella)
Projected from a reference pathway through KEGG orthologs, so not all of it need apply to this organism.
Class: Metabolism > Amino acid metabolism

[Reactions]
- 3-Hydroxyanthranilate => Cinnavalininate. 2 3-Hydroxyanthranilate + 4 Oxygen <=> Cinnavalininate + 2 Superoxide + 2 Hydrogen peroxide + 2 H+ (R02670, EC 1.11.1.6). Catalysed by catalase: DBX24_05565.
- 2-Oxoadipate => Glutaryl-CoA. 2-Oxoadipate + CoA + NAD+ <=> Glutaryl-CoA + CO2 + NADH + H+ (R01933, EC 1.2.1.-). Catalysed by dihydrolipoyl dehydrogenase: lpdA (DBX24_02130), lpdA (DBX24_07740); 2-oxoglutarate dehydrogenase E2 component (dihydrolipoamide succinyltransferase): odhB (DBX24_01790), DBX24_07430.
- Acetoacetyl-CoA => Acetyl-CoA. 2 Acetyl-CoA <=> CoA + Acetoacetyl-CoA (R00238, EC 2.3.1.9). Catalysed by acetyl-CoA C-acetyltransferase: DBX24_07145.

[Compounds on the reference map, across all species]
Acetyl-CoA; L-Tryptophan; Anthranilate; 2-Oxoadipate; L-Kynurenine; Indolepyruvate; Acetoacetyl-CoA; Tryptamine; Indole; Glutaryl-CoA; 3-Hydroxyanthranilate; Indole-3-acetaldehyde; 5-Hydroxy-L-tryptophan; Serotonin; Crotonoyl-CoA; Indole-3-acetate; Indole-3-ethanol; N-Acetylserotonin; 7,8-Dihydroxykynurenate; (S)-3-Hydroxybutanoyl-CoA; 7,8-Dihydro-7,8-dihydroxykynurenate; 4-(2-Aminophenyl)-2,4-dioxobutanoate; Melatonin; 4-Hydroxy-2-quinolinecarboxylic acid; 2-Aminophenol; 2-Aminophenoxazin-3-one; N-Acetylisatin; 2-Aminomuconate; N-Acetylindoxyl; Xanthurenic acid; (Indol-3-yl)acetamide; L-Formylkynurenine; 2,3-Dihydroxyindole; Indole-3-acetaldehyde oxime; 3-Indoleacetonitrile; 3-Hydroxy-L-kynurenine; (Indol-3-yl)glycolaldehyde; gamma-Oxalocrotonate; 2-Formylaminobenzaldehyde; Quinolinate; 2-Aminomuconate semialdehyde; 2-Amino-3-carboxymuconate semialdehyde; 5-Hydroxyindoleacetaldehyde; 5-Hydroxyindoleacetate; 3-Hydroxykynurenamine; 4,8-Dihydroxyquinoline; 5-Hydroxykynurenamine; 4,6-Dihydroxyquinoline; Cinnavalininate; 5-(3'-Carboxy-3'-oxopropenyl)-4,6-dihydroxypicolinate; Formyl-N-acetyl-5-methoxykynurenamine; 6-Hydroxymelatonin; 3-Methylindolepyruvate; 4-(2-Amino-3-hydroxyphenyl)-2,4-dioxobutanoate; 5-Hydroxyindolepyruvate; Formyl-5-hydroxykynurenamine; 5-Hydroxy-N-formylkynurenine; 5-Hydroxykynurenine; 4-(2-Amino-5-hydroxyphenyl)-2,4-dioxobutanoate; Formylanthranilate; 5-(2'-Formylethyl)-4,6-dihydroxypicolinate; 5-(2'-Carboxyethyl)-4,6-dihydroxypicolinate; 5-(3'-Carboxy-3'-oxopropyl)-4,6-dihydroxypicolinate; Indoxyl; 5-Methoxytryptamine; 5-Methoxyindoleacetate; 6-Hydroxykynurenate; 8-Methoxykynurenate; 3-Methoxyanthranilate; 5-Hydroxyindoleacetylglycine; 3-Methyldioxyindole; 2-Formaminobenzoylacetate; Glucobrassicin; N-Methylserotonin; N-Methyltryptamine; Skatole; Picolinic acid; Indolylmethylthiohydroximate; Indolylmethyl-desulfoglucosinolate; S-(Indolylmethylthiohydroximoyl)-L-cysteine; N-Hydroxyl-tryptamine; (R)-(Indol-3-yl)lactate; 2-Oxoindole-3-acetate

[Related pathways]
- Glycolysis / Gluconeogenesis; Benzoate degradation; Phenylalanine, tyrosine and tryptophan biosynthesis; Nicotinate and nicotinamide metabolism
